One subsystem of 67826.48 (emmamglass/ProbioticsAndWomensHealth), a genome-scale metabolic model of Citrobacter sedlakii: 25 reactions and 30 genes.
The model file names no subsystems; reactions are grouped by the subsystem or pathway that their identifiers have in BiGG, VMH, KEGG or MetaCyc, so a group may be only a fragment of its pathway.
The model names genes by KEGG entries, such as cro:ROD_47961. These are probably homologs, not this organism's own genes.

reaction | equation | compartment | EC | gene rule | PMID
D-Altronate Hydro-Lyase (2-Dehydro-3-Deoxy-D-Gluconate-Forming) | D-Altronate → 2-keto-3-deoxygluconate + H2O | cytosol | 4.2.1.7 | cro:ROD_47961 | -
2-Dehydro-3-deoxy-D-gluconate:NAD+ 5-oxidoreductase | NAD + 2-keto-3-deoxygluconate ⇌ 2,5-Diketo-3-deoxy-D-gluconate + NADH + H+ | cytosol | 1.1.1.125, 1.1.1.127 | cir:C2U53_21085 or caf:AL524_07570 | -
5-Dehydro-4-deoxy-D-glucuronate ketol-isomerase | 5-Dehydro-4-deoxy-D-glucuronate ⇌ 2,5-Diketo-3-deoxy-D-gluconate | cytosol | 5.3.1.17 | cama:F384_15410 | -
D-xylose aldose-ketose-isomerase | alpha-D-Xylose ⇌ D-Lyxulose | cytosol | 5.3.1.5 | cro:ROD_42411 | -
Xylulokinase | ATP + D-Lyxulose ⇌ ADP + H+ + D-Xylulose5-phosphate | cytosol | 2.7.1.17 | cro:ROD_42421 | -
L-ribulose-5-phosphate 4-epimerase | L-ribulose-5-phosphate ⇌ D-Xylulose5-phosphate | cytosol | 5.1.3.4 | eum:ECUMN_0062 or sty:STY4744 | -
D-arabinitol:NAD 4-oxidoreductase | D-Lyxitol + NAD ⇌ NADH + H+ + D-Lyxulose | cytosol | 1.1.1.11 | psts:E05_23030 | -
2,3-cis-polyol(DPN) dehydrogenase (C3-5) | Xylitol + NAD ⇌ NADH + H+ + D-Lyxulose | cytosol | 1.1.1.9 | lpil:LIP_2200 | -
4-(4-Deoxy-Alpha-D-Galact-4-Enuronosyl)-D-Galacturonate Lyase | 4-(4-Deoxy-alpha-D-gluc-4-enuronosyl)-D-galacturonate → 2 5-Dehydro-4-deoxy-D-glucuronate | cytosol | 4.2.2.6 | cro:ROD_28931 | -
GALU | UTP + Glucose-1-phosphate ⇌ UDP-glucose + PPi | cytosol | 2.7.7.9 | efe:EFER_1719 or cro:ROD_21781 | -
2-Dehydro-3-Deoxy-D-Pentonate Glycolaldehyde-Lyase (Pyruvate-Forming) | 2-Dehydro-3-deoxy-D-xylonate ⇌ Glycolaldehyde + Pyruvate | cytosol | 4.1.2.28 | cro:ROD_38421 | -
L-Xylulose 1-Phosphate Glycolaldehyde-Lyase (Glycerone-Phosphate-Forming) | L-Xylulose 1-phosphate ⇌ Glycerone-phosphate + Glycolaldehyde | cytosol | 4.1.2.19 | caf:AL524_04055 | -
L-Arabinose aldose-ketose-isomerase | alpha-L-Arabinose ⇌ L-Ribulose | cytosol | 5.3.1.4 | cro:ROD_00691 | -
ATP:L-ribulose 5-phosphotransferase | ATP + L-Ribulose ⇌ L-ribulose-5-phosphate + ADP + H+ | cytosol | 2.7.1.16 | cro:ROD_00701 | -
Ribulose Phosphate 3 Epimerase | L-ribulose-5-phosphate ⇌ L-Xylulose 5-phosphate | cytosol | 5.-.-.-, 5.1.3.1, 5.1.3.22 | cko:CKO_03638 | -
D-glucuronate aldose-ketose-isomerase | beta-D-Glucuronic acid ⇌ D-Fructuronate | cytosol | 5.3.1.12 | esz:FEM44_06515 | -
D-Mannonate:NAD+ 5-oxidoreductase | D-Mannonate + NAD ⇌ NADH + H+ + D-Fructuronate | cytosol | 1.1.1.57 | kox:KOX_25840 or cir:C2U53_21925 | -
D-Galacturonate aldose-ketose-isomerase | galacturonate ⇌ D-Tagaturonate | cytosol | 5.3.1.12 | esz:FEM44_06515 | -
D-Altronate:NAD+ 3-oxidoreductase | NAD + D-Altronate ⇌ NADH + H+ + D-Tagaturonate | cytosol | 1.1.1.58 | sbu:SpiBuddy_3010 or caf:AL524_15350 | -
3-dehydro-L-gulonate-6-phosphate carboxy-lyase | 3-keto-L-gulonate-6-phosphate + H+ → L-Xylulose 5-phosphate + CO2 | cytosol | 4.1.1.85 | cro:ROD_32501 | -
ATP:D-ribulose 5-phosphotransferase | alpha-D-Ribulose + ATP ⇌ ADP + H+ + D-Ribulose5-phosphate | cytosol | 2.7.1.16 | cro:ROD_00701 or maad:AZF01_02615 | -
D-xylose:NADP+ 1-oxidoreductase | beta-D-Xylose + NADP ⇌ D-Xylonolactone + NADPH + H+ | cytosol | 1.1.1.179 | atm:ANT_01810 | -
D-xylose:NAD+ 1-oxidoreductase | NAD + beta-D-Xylose ⇌ NADH + H+ + D-Xylonolactone | cytosol | 1.1.1.121 | atm:ANT_01810 | -
D-mannonate hydro-lyase | D-Mannonate → H2O + 2-keto-3-deoxygluconate | cytosol | 4.2.1.8 | csz:CSSP291_08550 or cama:F384_11660 or cfd:CFNIH1_17595 | -
Atp:L-Xylulose 1-Phosphotransferase | L-Lyxulose + ATP ⇌ L-Xylulose 1-phosphate + ADP + H+ | cytosol | 2.7.1.5 | cro:ROD_38471 | -

Genes: cro:ROD_47961, cro:ROD_42411, cir:C2U53_21085, caf:AL524_07570, cro:ROD_28931, efe:EFER_1719, cro:ROD_21781, cro:ROD_38421, cro:ROD_00691, esz:FEM44_06515, eum:ECUMN_0062, sty:STY4744, cro:ROD_32501, kox:KOX_25840, cir:C2U53_21925, cro:ROD_00701, maad:AZF01_02615, atm:ANT_01810, cko:CKO_03638, csz:CSSP291_08550, cama:F384_11660, cfd:CFNIH1_17595, cro:ROD_38471, cro:ROD_42421, caf:AL524_04055, sbu:SpiBuddy_3010, caf:AL524_15350, psts:E05_23030, cama:F384_15410, lpil:LIP_2200

Subsystem: Pentose and glucuronate interconversions